NOTCH4
Organism: Macaca mulatta

Ligands in cell-cell communication lists:
DLL4: listed by ConnectomeDB2025; inferred from the human pair; PMID 12814948, 16219802
JAG1: listed by ConnectomeDB2025; inferred from the human pair; PMID 36044575